Organism: Setaria viridis. Proteins placed by automatic annotation (unreviewed entries).

Sub-pathway: (R)-lactate from methylglyoxal
Step 1 of 2: lactoylglutathione lyase (EC 4.4.1.5). Genes: SEVIR_7G016200v2 (A0A4U6TN82), SEVIR_6G034100v2 (A0A4U6TZK1), SEVIR_6G034200v2 (A0A4U6U5F8), SEVIR_3G082800v2 (A0A4U6V6W9), SEVIR_1G124600v2 (A0A4U6WAE0)
  (R)-S-lactoylglutathione = methylglyoxal + glutathione [RHEA:19069]

Pathway: methylglyoxal degradation (secondary metabolite metabolism) in Setaria viridis.
